One subsystem of EMBL GEMs Ehrlichia chaffeensis str Arkansas, a genome-scale metabolic model of Ehrlichia chaffeensis str Arkansas: 94 reactions and 9 genes.
The model file names no subsystems; reactions are grouped by the subsystem or pathway that their identifiers have in BiGG, VMH, KEGG or MetaCyc, so a group may be only a fragment of its pathway.

1. 2-acyl-glycerophospho-ethanolamine acyltransferase (n-C12:0)
   2-Acyl-sn-glycero-3-phosphoethanolamine (n-C12:0) + ATP + Dodecanoate (n-C12:0) -> AMP + Phosphatidylethanolamine (didodecanoyl, n-C12:0) + Diphosphate  (cytosol)

2. 2-acyl-glycerophospho-ethanolamine acyltransferase (n-C14:0)
   2-Acyl-sn-glycero-3-phosphoethanolamine (n-C14:0) + ATP + Tetradecanoate (n-C14:0) -> AMP + Phosphatidylethanolamine (ditetradecanoyl, n-C14:0) + Diphosphate  (cytosol)

3. 2-acyl-glycerophospho-ethanolamine acyltransferase (n-C18:1)
   2-Acyl-sn-glycero-3-phosphoethanolamine (n-C18:1) + ATP + Octadecenoate (n-C18:1) -> AMP + Phosphatidylethanolamine (dioctadec-11-enoyl, n-C18:1) + Diphosphate  (cytosol)

4. 2-acyl-glycerophospho-glycerol acyltransferase (n-C16:0)
   2-Acyl-sn-glycero-3-phosphoglycerol (n-C16:0) + ATP + Hexadecanoate (n-C16:0) -> AMP + Phosphatidylglycerol (dihexadecanoyl, n-C16:0) + Diphosphate  (cytosol)

5. Acyl-(acyl carrier protein):phosphate acyltransferase (C12:0)
   Dodecanoyl-ACP (n-C12:0ACP) + H+ + Phosphate -> Acyl carrier protein + Dodecanoly-phosphate (n-C12:0)  (cytosol)
   Genes: WP_006010807.1 and WP_006011401.1

6. Acyl-phosphate:glycerol-3-phosphate acyltransferase (C12:0)
   Dodecanoly-phosphate (n-C12:0) + Glycerol 3-phosphate -> 1-dodecanoyl-sn-glycerol 3-phosphate + H+ + Phosphate  (cytosol)
   Genes: WP_011452357.1

7. 1-tetradecanoyl-sn-glycerol 3-phosphate O-acyltransferase (n-C12:0), EC 2.3.1.51
   1-dodecanoyl-sn-glycerol 3-phosphate + Dodecanoyl-ACP (n-C12:0ACP) -> Acyl carrier protein + 1,2-didodecanoyl-sn-glycerol 3-phosphate  (cytosol)
   Genes: WP_006010782.1

8. CDP-diacylglycerol synthetase (n-C12:0), EC 2.7.7.41
   CTP + H+ + 1,2-didodecanoyl-sn-glycerol 3-phosphate -> CDP-1,2-didodecanoylglycerol + Diphosphate  (cytosol)
   Genes: WP_006010275.1

9. Phosphatidylglycerol synthase (n-C12:0), EC 2.7.8.5
   CDP-1,2-didodecanoylglycerol + Glycerol 3-phosphate -> CMP + H+ + Phosphatidylglycerophosphate (didodecanoyl, n-C12:0)  (cytosol)
   Genes: WP_043881660.1

10. Phosphatidylglycerol phosphate phosphatase (n-C14:0), EC 3.1.3.27
   H2O + Phosphatidylglycerophosphate (didodecanoyl, n-C12:0) -> Phosphatidylglycerol (didodecanoyl, n-C12:0) + Phosphate  (cytosol)
   Genes: WP_011452888.1

11. Acyl-(acyl carrier protein):phosphate acyltransferase (C14:0)
   H+ + Myristoyl-ACP (n-C14:0ACP) + Phosphate -> Acyl carrier protein + Tetradecanoyl-phosphate (n-C14:0)  (cytosol)
   Genes: WP_006010807.1 and WP_006011401.1

12. Acyl-phosphate:glycerol-3-phosphate acyltransferase (C14:0)
   Glycerol 3-phosphate + Tetradecanoyl-phosphate (n-C14:0) -> 1-tetradecanoyl-sn-glycerol 3-phosphate + H+ + Phosphate  (cytosol)
   Genes: WP_011452357.1

13. 1-tetradecanoyl-sn-glycerol 3-phosphate O-acyltransferase (n-C14:0), EC 2.3.1.51
   1-tetradecanoyl-sn-glycerol 3-phosphate + Myristoyl-ACP (n-C14:0ACP) -> Acyl carrier protein + 1,2-ditetradecanoyl-sn-glycerol 3-phosphate  (cytosol)
   Genes: WP_006010782.1

14. CDP-diacylglycerol synthetase (n-C14:0), EC 2.7.7.41
   CTP + H+ + 1,2-ditetradecanoyl-sn-glycerol 3-phosphate -> CDP-1,2-ditetradecanoylglycerol + Diphosphate  (cytosol)
   Genes: WP_006010275.1

15. Phosphatidylglycerol synthase (n-C14:0)
   CDP-1,2-ditetradecanoylglycerol + Glycerol 3-phosphate -> CMP + H+ + Phosphatidylglycerophosphate (ditetradecanoyl, n-C14:0)  (cytosol)
   Genes: WP_043881660.1

16. Phosphatidylglycerol phosphate phosphatase (n-C14:0)
   H2O + Phosphatidylglycerophosphate (ditetradecanoyl, n-C14:0) -> Phosphatidylglycerol (ditetradecanoyl, n-C14:0) + Phosphate  (cytosol)
   Genes: WP_011452888.1

17. Acyl-(acyl carrier protein):phosphate acyltransferase (C14:1)
   H+ + Phosphate + Cis-tetradec-7-enoyl-[acyl-carrier protein] (n-C14:1) -> Acyl carrier protein + Tetradecanoyl-phosphate (n-C14:1)  (cytosol)
   Genes: WP_006010807.1 and WP_006011401.1

18. Acyl-phosphate:glycerol-3-phosphate acyltransferase (C14:1)
   Glycerol 3-phosphate + Tetradecanoyl-phosphate (n-C14:1) -> 1-tetradec-7-enoyl-sn-glycerol 3-phosphate + H+ + Phosphate  (cytosol)
   Genes: WP_011452357.1

19. 1-tetradec-7-enoyl-sn-glycerol 3-phosphate O-acyltransferase (n-C14:1), EC 2.3.1.51
   1-tetradec-7-enoyl-sn-glycerol 3-phosphate + Cis-tetradec-7-enoyl-[acyl-carrier protein] (n-C14:1) -> Acyl carrier protein + 1,2-ditetradec-7-enoyl-sn-glycerol 3-phosphate  (cytosol)
   Genes: WP_006010782.1

20. CDP-diacylglycerol synthetase (n-C14:1), EC 2.7.7.41
   CTP + H+ + 1,2-ditetradec-7-enoyl-sn-glycerol 3-phosphate -> CDP-1,2-ditetradec-7-enoylglycerol + Diphosphate  (cytosol)
   Genes: WP_006010275.1

21. Phosphatidylglycerol synthase (n-C14:1)
   CDP-1,2-ditetradec-7-enoylglycerol + Glycerol 3-phosphate -> CMP + H+ + Phosphatidylglycerophosphate (ditetradec-7-enoyl, n-C14:1)  (cytosol)
   Genes: WP_043881660.1

22. Phosphatidylglycerol phosphate phosphatase (n-C14:1)
   H2O + Phosphatidylglycerophosphate (ditetradec-7-enoyl, n-C14:1) -> Phosphatidylglycerol (ditetradec-7-enoyl, n-C14:1) + Phosphate  (cytosol)
   Genes: WP_011452888.1

23. Acyl-(acyl carrier protein):phosphate acyltransferase (C16:0)
   H+ + Palmitoyl-ACP (n-C16:0ACP) + Phosphate -> Acyl carrier protein + Hexadecanoyl-phosphate (n-C16:0)  (cytosol)
   Genes: WP_006010807.1 and WP_006011401.1

24. Acyl-phosphate:glycerol-3-phosphate acyltransferase (C16:0)
   Glycerol 3-phosphate + Hexadecanoyl-phosphate (n-C16:0) -> 1-hexadecanoyl-sn-glycerol 3-phosphate + H+ + Phosphate  (cytosol)
   Genes: WP_011452357.1

25. 1-hexadecanoyl-sn-glycerol 3-phosphate O-acyltransferase (n-C16:0), EC 2.3.1.51
   1-hexadecanoyl-sn-glycerol 3-phosphate + Palmitoyl-ACP (n-C16:0ACP) -> Acyl carrier protein + 1,2-dihexadecanoyl-sn-glycerol 3-phosphate  (cytosol)
   Genes: WP_006010782.1

26. CDP-diacylglycerol synthetase (n-C16:0), EC 2.7.7.41
   CTP + H+ + 1,2-dihexadecanoyl-sn-glycerol 3-phosphate -> CDP-1,2-dihexadecanoylglycerol + Diphosphate  (cytosol)
   Genes: WP_006010275.1

27. Phosphatidylglycerol synthase (n-C16:0), EC 2.7.8.5
   CDP-1,2-dihexadecanoylglycerol + Glycerol 3-phosphate -> CMP + H+ + Phosphatidylglycerophosphate (dihexadecanoyl, n-C16:0)  (cytosol)
   Genes: WP_043881660.1

28. Phosphatidylglycerol phosphate phosphatase (n-C16:0), EC 3.1.3.27
   H2O + Phosphatidylglycerophosphate (dihexadecanoyl, n-C16:0) -> Phosphatidylglycerol (dihexadecanoyl, n-C16:0) + Phosphate  (cytosol)
   Genes: WP_011452888.1

29. Phosphatidylserine syntase (n-C16:0), EC 2.7.8.8
   CDP-1,2-dihexadecanoylglycerol + L-Serine -> CMP + H+ + Phosphatidylserine (dihexadecanoyl, n-C16:0)  (cytosol)
   Genes: WP_006011456.1

30. Phosphatidylserine decarboxylase (n-C16:0), EC 4.1.1.65
   H+ + Phosphatidylserine (dihexadecanoyl, n-C16:0) -> CO2 + Phosphatidylethanolamine (dihexadecanoyl, n-C16:0)  (cytosol)
   Genes: WP_006011451.1

31. Acyl-(acyl carrier protein):phosphate acyltransferase (C16:1)
   H+ + Cis-hexadec-9-enoyl-[acyl-carrier protein] (n-C16:1) + Phosphate -> Acyl carrier protein + Hexadecanoyl-phosphate (n-C16:1)  (cytosol)
   Genes: WP_006010807.1 and WP_006011401.1

32. Acyl-phosphate:glycerol-3-phosphate acyltransferase (C16:1)
   Glycerol 3-phosphate + Hexadecanoyl-phosphate (n-C16:1) -> 1-hexadec-9-enoyl-sn-glycerol 3-phosphate + H+ + Phosphate  (cytosol)
   Genes: WP_011452357.1

33. 1-hexadec-7-enoyl-sn-glycerol 3-phosphate O-acyltransferase (n-C16:1), EC 2.3.1.51
   1-hexadec-9-enoyl-sn-glycerol 3-phosphate + Cis-hexadec-9-enoyl-[acyl-carrier protein] (n-C16:1) -> Acyl carrier protein + 1,2-dihexadec-9-enoyl-sn-glycerol 3-phosphate  (cytosol)
   Genes: WP_006010782.1

34. CDP-diacylglycerol synthetase (n-C16:1), EC 2.7.7.41
   CTP + H+ + 1,2-dihexadec-9-enoyl-sn-glycerol 3-phosphate -> CDP-1,2-dihexadec-9-enoylglycerol + Diphosphate  (cytosol)
   Genes: WP_006010275.1

35. Phosphatidylglycerol synthase (n-C16:1), EC 2.7.8.5
   CDP-1,2-dihexadec-9-enoylglycerol + Glycerol 3-phosphate -> CMP + H+ + Phosphatidylglycerophosphate (dihexadec-9-enoyl, n-C16:1)  (cytosol)
   Genes: WP_043881660.1

36. Phosphatidylglycerol phosphate phosphatase (n-C16:1), EC 3.1.3.27
   H2O + Phosphatidylglycerophosphate (dihexadec-9-enoyl, n-C16:1) -> Phosphatidylglycerol (dihexadec-9-enoyl, n-C16:1) + Phosphate  (cytosol)
   Genes: WP_011452888.1

37. Acyl-(acyl carrier protein):phosphate acyltransferase (C18:0)
   H+ + Octadecanoyl-ACP (n-C18:0ACP) + Phosphate -> Acyl carrier protein + Octadecanoyl-phosphate (n-C18:0)  (cytosol)
   Genes: WP_006010807.1 and WP_006011401.1

38. Acyl-phosphate:glycerol-3-phosphate acyltransferase (C18:0)
   Glycerol 3-phosphate + Octadecanoyl-phosphate (n-C18:0) -> 1-octadecanoyl-sn-glycerol 3-phosphate + H+ + Phosphate  (cytosol)
   Genes: WP_011452357.1

39. 1-octadecanoyl-sn-glycerol 3-phosphate O-acyltransferase (n-C18:0), EC 2.3.1.51
   1-octadecanoyl-sn-glycerol 3-phosphate + Octadecanoyl-ACP (n-C18:0ACP) -> Acyl carrier protein + 1,2-dioctadecanoyl-sn-glycerol 3-phosphate  (cytosol)
   Genes: WP_006010782.1

40. CDP-diacylglycerol synthetase (n-C18:0), EC 2.7.7.41
   CTP + H+ + 1,2-dioctadecanoyl-sn-glycerol 3-phosphate -> CDP-1,2-dioctadecanoylglycerol + Diphosphate  (cytosol)
   Genes: WP_006010275.1

41. Phosphatidylglycerol synthase (n-C18:0), EC 2.7.8.5
   CDP-1,2-dioctadecanoylglycerol + Glycerol 3-phosphate -> CMP + H+ + Phosphatidylglycerophosphate (dioctadecanoyl, n-C18:0)  (cytosol)
   Genes: WP_043881660.1

42. Phosphatidylglycerol phosphate phosphatase (n-C18:0), EC 3.1.3.27
   H2O + Phosphatidylglycerophosphate (dioctadecanoyl, n-C18:0) -> Phosphatidylglycerol (dioctadecanoyl, n-C18:0) + Phosphate  (cytosol)
   Genes: WP_011452888.1

43. Phosphatidylserine syntase (n-C18:0), EC 2.7.8.8
   CDP-1,2-dioctadecanoylglycerol + L-Serine -> CMP + H+ + Phosphatidylserine (dioctadecanoyl, n-C18:0)  (cytosol)
   Genes: WP_006011456.1

44. Phosphatidylserine decarboxylase (n-C18:0), EC 4.1.1.65
   H+ + Phosphatidylserine (dioctadecanoyl, n-C18:0) -> CO2 + Phosphatidylethanolamine (dioctadecanoyl, n-C18:0)  (cytosol)
   Genes: WP_006011451.1

45. Acyl-(acyl carrier protein):phosphate acyltransferase (C18:1)
   H+ + Cis-octadec-11-enoyl-[acyl-carrier protein] (n-C18:1) + Phosphate -> Acyl carrier protein + Octadecanoyl-phosphate (n-C18:1)  (cytosol)
   Genes: WP_006010807.1 and WP_006011401.1

46. Acyl-phosphate:glycerol-3-phosphate acyltransferase (C18:1)
   Glycerol 3-phosphate + Octadecanoyl-phosphate (n-C18:1) -> 1-octadec-11-enoyl-sn-glycerol 3-phosphate + H+ + Phosphate  (cytosol)
   Genes: WP_011452357.1

47. 1-octadec-7-enoyl-sn-glycerol 3-phosphate O-acyltransferase (n-C18:1), EC 2.3.1.51
   1-octadec-11-enoyl-sn-glycerol 3-phosphate + Cis-octadec-11-enoyl-[acyl-carrier protein] (n-C18:1) -> Acyl carrier protein + 1,2-dioctadec-11-enoyl-sn-glycerol 3-phosphate  (cytosol)
   Genes: WP_006010782.1

48. CDP-diacylglycerol synthetase (n-C18:1), EC 2.7.7.41
   CTP + H+ + 1,2-dioctadec-11-enoyl-sn-glycerol 3-phosphate -> CDP-1,2-dioctadec-11-enoylglycerol + Diphosphate  (cytosol)
   Genes: WP_006010275.1

49. Phosphatidylglycerol synthase (n-C18:1), EC 2.7.8.5
   CDP-1,2-dioctadec-11-enoylglycerol + Glycerol 3-phosphate -> CMP + H+ + Phosphatidylglycerophosphate (dioctadec-11-enoyl, n-C18:1)  (cytosol)
   Genes: WP_043881660.1

50. Phosphatidylglycerol phosphate phosphatase (n-C18:1), EC 3.1.3.27
   H2O + Phosphatidylglycerophosphate (dioctadec-11-enoyl, n-C18:1) -> Phosphatidylglycerol (dioctadec-11-enoyl, n-C18:1) + Phosphate  (cytosol)
   Genes: WP_011452888.1

51. Diacylglycerol kinase (n-C14:1)
   1,2-Diacyl-sn-glycerol (ditetradec-7-enoyl, n-C14:1) + ATP -> ADP + H+ + 1,2-ditetradec-7-enoyl-sn-glycerol 3-phosphate  (cytosol)

52. Diacylglycerol kinase (n-C16:0), EC 2.7.1.107
   1,2-Diacyl-sn-glycerol (dihexadecanoyl, n-C16:0) + ATP -> ADP + H+ + 1,2-dihexadecanoyl-sn-glycerol 3-phosphate  (cytosol)

53. Lysophospholipase L2 (2-acylglycerophosphotidate, n-C16:1)
   2-hexadec-9-enoyl-sn-glycerol 3-phosphate + H2O -> Glycerol 3-phosphate + 2 H+ + Hexadecenoate (n-C16:1)  (cytosol)

54. Glycerol-3-phosphate acyltransferase (C12:0), EC 2.3.1.15
   Dodecanoyl-ACP (n-C12:0ACP) + Glycerol 3-phosphate -> 1-dodecanoyl-sn-glycerol 3-phosphate + Acyl carrier protein  (cytosol)
   Genes: WP_006011401.1

55. Glycerol-3-phosphate acyltransferase (C14:0), EC 2.3.1.15
   Glycerol 3-phosphate + Myristoyl-ACP (n-C14:0ACP) -> 1-tetradecanoyl-sn-glycerol 3-phosphate + Acyl carrier protein  (cytosol)
   Genes: WP_006011401.1

56. Glycerol-3-phosphate acyltransferase (C16:0), EC 2.3.1.15
   Glycerol 3-phosphate + Palmitoyl-ACP (n-C16:0ACP) -> 1-hexadecanoyl-sn-glycerol 3-phosphate + Acyl carrier protein  (cytosol)
   Genes: WP_006011401.1

57. Glycerol-3-phosphate acyltransferase (C16:1), EC 2.3.1.15
   Glycerol 3-phosphate + Cis-hexadec-9-enoyl-[acyl-carrier protein] (n-C16:1) -> 1-hexadec-9-enoyl-sn-glycerol 3-phosphate + Acyl carrier protein  (cytosol)
   Genes: WP_006011401.1

58. Glycerol-3-phosphate acyltransferase (C18:0), EC 2.3.1.15
   Glycerol 3-phosphate + Octadecanoyl-ACP (n-C18:0ACP) -> 1-octadecanoyl-sn-glycerol 3-phosphate + Acyl carrier protein  (cytosol)
   Genes: WP_006011401.1

59. Glycerol-3-phosphate acyltransferase (C18:1), EC 2.3.1.15
   Glycerol 3-phosphate + Cis-octadec-11-enoyl-[acyl-carrier protein] (n-C18:1) -> 1-octadec-11-enoyl-sn-glycerol 3-phosphate + Acyl carrier protein  (cytosol)
   Genes: WP_006011401.1

60. Phosphatidylglycerol phosphate phosphatase (periplasm, n-C14:0), EC 3.1.3.27
   H2O + Phosphatidylglycerophosphate (didodecanoyl, n-C12:0) -> Phosphatidylglycerol (didodecanoyl, n-C12:0) + Phosphate  (periplasm)
   Genes: WP_011452888.1

61. Phospholipase A2 (phosphatidylglycerol, n-C12:0) (periplasm)
   H2O + Phosphatidylglycerol (didodecanoyl, n-C12:0) -> 1-Acyl-sn-glycero-3-phosphoglycerol (n-C12:0) + Dodecanoate (n-C12:0) + H+  (periplasm)

62. Lysophospholipase L1 (2-acylglycerophosphoglycerol, n-C12:0) (periplasm)
   1-Acyl-sn-glycero-3-phosphoglycerol (n-C12:0) + H2O -> Dodecanoate (n-C12:0) + Glycerophosphoglycerol + H+  (periplasm)

63. Phosphatidylglycerol phosphate phosphatase (periplasm, n-C14:0)
   H2O + Phosphatidylglycerophosphate (ditetradecanoyl, n-C14:0) -> Phosphatidylglycerol (ditetradecanoyl, n-C14:0) + Phosphate  (periplasm)
   Genes: WP_011452888.1

64. Phospholipase A2 (phosphatidylglycerol, n-C14:0) (periplasm)
   H2O + Phosphatidylglycerol (ditetradecanoyl, n-C14:0) -> 1-Acyl-sn-glycero-3-phosphoglycerol (n-C14:0) + H+ + Tetradecanoate (n-C14:0)  (periplasm)

65. Lysophospholipase L1 (2-acylglycerophosphoglycerol, n-C14:0) (periplasm)
   1-Acyl-sn-glycero-3-phosphoglycerol (n-C14:0) + H2O -> Glycerophosphoglycerol + H+ + Tetradecanoate (n-C14:0)  (periplasm)

66. Phosphatidylglycerol phosphate phosphatase (periplasm, n-C14:1)
   H2O + Phosphatidylglycerophosphate (ditetradec-7-enoyl, n-C14:1) -> Phosphatidylglycerol (ditetradec-7-enoyl, n-C14:1) + Phosphate  (periplasm)
   Genes: WP_011452888.1

67. Cardiolipin synthase (periplasmic, n-C14:1)
   2 Phosphatidylglycerol (ditetradec-7-enoyl, n-C14:1) <-> Cardiolipin (tetratetradec-7-enoyl, n-C14:1) + Glycerol  (periplasm)

68. Cardiolipin hydrolase (periplasm, n-C14:1)
   Cardiolipin (tetratetradec-7-enoyl, n-C14:1) + H2O -> H+ + 1,2-ditetradec-7-enoyl-sn-glycerol 3-phosphate + Phosphatidylglycerol (ditetradec-7-enoyl, n-C14:1)  (periplasm)

69. Phosphatidate phosphatase (periplasmic, n-C14:1)
   H2O + 1,2-ditetradec-7-enoyl-sn-glycerol 3-phosphate -> 1,2-Diacyl-sn-glycerol (ditetradec-7-enoyl, n-C14:1) + Phosphate  (periplasm)

70. Phospholipase A2 (phosphatidylglycerol, n-C14:1) (periplasm)
   H2O + Phosphatidylglycerol (ditetradec-7-enoyl, n-C14:1) -> 1-Acyl-sn-glycero-3-phosphoglycerol (n-C14:1) + H+ + Tetradecenoate (n-C14:1)  (periplasm)

71. Lysophospholipase L1 (2-acylglycerophosphoglycerol, n-C14:1) (periplasm)
   1-Acyl-sn-glycero-3-phosphoglycerol (n-C14:1) + H2O -> Glycerophosphoglycerol + H+ + Tetradecenoate (n-C14:1)  (periplasm)

72. Cardiolipin synthase (periplasmic, n-C16:0)
   2 Phosphatidylglycerol (dihexadecanoyl, n-C16:0) <-> Cardiolipin (tetrahexadecanoyl, n-C16:0) + Glycerol  (periplasm)

73. Cardiolipin hydrolase (periplasm, n-C16:0)
   Cardiolipin (tetrahexadecanoyl, n-C16:0) + H2O -> H+ + 1,2-dihexadecanoyl-sn-glycerol 3-phosphate + Phosphatidylglycerol (dihexadecanoyl, n-C16:0)  (periplasm)

74. Phosphatidate phosphatase (periplasmic, n-C16:0), EC 3.1.3.4
   H2O + 1,2-dihexadecanoyl-sn-glycerol 3-phosphate -> 1,2-Diacyl-sn-glycerol (dihexadecanoyl, n-C16:0) + Phosphate  (periplasm)

75. Phospholipase A1 (phosphatidylglycerol, n-C16:0) (periplasm)
   H2O + Phosphatidylglycerol (dihexadecanoyl, n-C16:0) -> 2-Acyl-sn-glycero-3-phosphoglycerol (n-C16:0) + H+ + Hexadecanoate (n-C16:0)  (periplasm)

76. Phospholipase A2 (phosphatidylglycerol, n-C16:0) (periplasm)
   H2O + Phosphatidylglycerol (dihexadecanoyl, n-C16:0) -> 1-Acyl-sn-glycero-3-phosphoglycerol (n-C16:0) + H+ + Hexadecanoate (n-C16:0)  (periplasm)

77. Lysophospholipase L1 (2-acylglycerophosphoglycerol, n-C16:0) (periplasm)
   1-Acyl-sn-glycero-3-phosphoglycerol (n-C16:0) + H2O -> Glycerophosphoglycerol + H+ + Hexadecanoate (n-C16:0)  (periplasm)

78. Cardiolipin synthase (periplasmic, n-C16:1)
   2 Phosphatidylglycerol (dihexadec-9-enoyl, n-C16:1) <-> Cardiolipin (tetrahexadec-9-enoyl, n-C16:1) + Glycerol  (periplasm)

79. Cardiolipin hydrolase (periplasm, n-C16:1)
   Cardiolipin (tetrahexadec-9-enoyl, n-C16:1) + H2O -> H+ + 1,2-dihexadec-9-enoyl-sn-glycerol 3-phosphate + Phosphatidylglycerol (dihexadec-9-enoyl, n-C16:1)  (periplasm)

80. Phospholipase A1 (phosphatidate, n-C16:1) (periplasm)
   H2O + 1,2-dihexadec-9-enoyl-sn-glycerol 3-phosphate -> 2-hexadec-9-enoyl-sn-glycerol 3-phosphate + Hexadecenoate (n-C16:1)  (periplasm)

81. Phosphatidylglycerol phosphate phosphatase (periplasm, n-C16:0), EC 3.1.3.27
   H2O + Phosphatidylglycerophosphate (dihexadecanoyl, n-C16:0) -> Phosphatidylglycerol (dihexadecanoyl, n-C16:0) + Phosphate  (periplasm)
   Genes: WP_011452888.1

82. Phosphatidylglycerol phosphate phosphatase (periplasm, n-C18:1), EC 3.1.3.27
   H2O + Phosphatidylglycerophosphate (dioctadec-11-enoyl, n-C18:1) -> Phosphatidylglycerol (dioctadec-11-enoyl, n-C18:1) + Phosphate  (periplasm)
   Genes: WP_011452888.1

83. Phospholipase A2 (phosphatidylglycerol, n-C18:1) (periplasm)
   H2O + Phosphatidylglycerol (dioctadec-11-enoyl, n-C18:1) -> 1-Acyl-sn-glycero-3-phosphoglycerol (n-C18:1) + H+ + Octadecenoate (n-C18:1)  (periplasm)

84. Lysophospholipase L1 (2-acylglycerophosphoglycerol, n-C18:1) (periplasm)
   1-Acyl-sn-glycero-3-phosphoglycerol (n-C18:1) + H2O -> Glycerophosphoglycerol + H+ + Octadecenoate (n-C18:1)  (periplasm)

85. Phospholipase A1 (phosphatidylethanolamine, n-C12:0) (periplasm)
   H2O + Phosphatidylethanolamine (didodecanoyl, n-C12:0) -> 2-Acyl-sn-glycero-3-phosphoethanolamine (n-C12:0) + Dodecanoate (n-C12:0) + H+  (periplasm)

86. Phospholipase A1 (phosphatidylethanolamine, n-C14:0) (periplasm)
   H2O + Phosphatidylethanolamine (ditetradecanoyl, n-C14:0) -> 2-Acyl-sn-glycero-3-phosphoethanolamine (n-C14:0) + H+ + Tetradecanoate (n-C14:0)  (periplasm)

87. Phospholipase A1 (phosphatidylethanolamine, n-C18:1) (periplasm)
   H2O + Phosphatidylethanolamine (dioctadec-11-enoyl, n-C18:1) -> 2-Acyl-sn-glycero-3-phosphoethanolamine (n-C18:1) + H+ + Octadecenoate (n-C18:1)  (periplasm)

88. Phospholipase A2 (phosphatidylethanolamine, n-C16:0) (periplasm)
   H2O + Phosphatidylethanolamine (dihexadecanoyl, n-C16:0) -> 1-Acyl-sn-glycero-3-phosphoethanolamine (n-C16:0) + H+ + Hexadecanoate (n-C16:0)  (periplasm)

89. Lysophospholipase L1 (2-acylglycerophosphoethanolamine, n-C16:0) (periplasm)
   1-Acyl-sn-glycero-3-phosphoethanolamine (n-C16:0) + H2O -> Sn-Glycero-3-phosphoethanolamine + H+ + Hexadecanoate (n-C16:0)  (periplasm)

90. Phospholipase A2 (phosphatidylethanolamine, n-C18:0) (periplasm)
   H2O + Phosphatidylethanolamine (dioctadecanoyl, n-C18:0) -> 1-Acyl-sn-glycero-3-phosphoethanolamine (n-C18:0) + H+ + Octadecanoate (n-C18:0)  (periplasm)

91. Lysophospholipase L1 (2-acylglycerophosphoethanolamine, n-C18:0) (periplasm)
   1-Acyl-sn-glycero-3-phosphoethanolamine (n-C18:0) + H2O -> Sn-Glycero-3-phosphoethanolamine + H+ + Octadecanoate (n-C18:0)  (periplasm)

92. Phospholipase A2 (phosphatidylglycerol, n-C18:0) (periplasm)
   H2O + Phosphatidylglycerol (dioctadecanoyl, n-C18:0) -> 1-Acyl-sn-glycero-3-phosphoglycerol (n-C18:0) + H+ + Octadecanoate (n-C18:0)  (periplasm)

93. Lysophospholipase L1 (2-acylglycerophosphoglycerol, n-C18:0) (periplasm)
   1-Acyl-sn-glycero-3-phosphoglycerol (n-C18:0) + H2O -> Glycerophosphoglycerol + H+ + Octadecanoate (n-C18:0)  (periplasm)

94. Sulfite reductase
   5 H+ + 3 NADH + Sulfite -> 3 H2O + Hydrogen sulfide + 3 NAD+  (cytosol)

Genes: WP_006010807.1, WP_006011401.1, WP_006010782.1, WP_011452357.1, WP_006010275.1, WP_011452888.1, WP_043881660.1, WP_006011451.1, WP_006011456.1

Subsystem: Glycerophospholipid metabolism